A KEGG organism pathway
Organism: Nitrosomonas eutropha (Prokaryotes > Bacteria > Betaproteobacteria > Nitrosomonas)
The steps and any description are KEGG's general ones. This genome's genes are matched to them by orthology.

[Reaction sequence 1]
(1) D-Fructose 6-phosphate => D-Glucosamine 6-phosphate. L-Glutamine + D-Fructose 6-phosphate <=> L-Glutamate + D-Glucosamine 6-phosphate (R00768, EC 2.6.1.16). Catalysed by glutamine---fructose-6-phosphate transaminase (isomerizing): Neut_0280.
(2) D-Glucosamine 6-phosphate <=> alpha-D-Glucosamine 1-phosphate. alpha-D-Glucosamine 1-phosphate <=> D-Glucosamine 6-phosphate (R02060, EC 5.4.2.10). Catalysed by phosphoglucosamine mutase: Neut_1000.
(3) alpha-D-Glucosamine 1-phosphate => N-Acetyl-alpha-D-glucosamine 1-phosphate. Acetyl-CoA + alpha-D-Glucosamine 1-phosphate <=> CoA + N-Acetyl-alpha-D-glucosamine 1-phosphate (R05332, EC 2.3.1.157). Catalysed by bifunctional UDP-N-acetylglucosamine pyrophosphorylase / glucosamine-1-phosphate N-acetyltransferase: Neut_0279.
(4) N-Acetyl-alpha-D-glucosamine 1-phosphate => UDP-N-acetyl-alpha-D-glucosamine. UTP + N-Acetyl-alpha-D-glucosamine 1-phosphate <=> Diphosphate + UDP-N-acetyl-alpha-D-glucosamine (R00416, EC 2.7.7.23). Catalysed by bifunctional UDP-N-acetylglucosamine pyrophosphorylase / glucosamine-1-phosphate N-acetyltransferase: Neut_0279.
(5) UDP-N-acetyl-alpha-D-glucosamine => UDP-N-acetyl-3-(1-carboxyvinyl)-D-glucosamine. Phosphoenolpyruvate + UDP-N-acetyl-alpha-D-glucosamine <=> UDP-N-acetyl-3-(1-carboxyvinyl)-D-glucosamine + Orthophosphate (R00660, EC 2.5.1.7). Catalysed by UDP-N-acetylglucosamine 1-carboxyvinyltransferase: Neut_1556.
(6) UDP-N-acetyl-3-(1-carboxyvinyl)-D-glucosamine => UDP-N-acetylmuramate. UDP-N-acetylmuramate + NAD+ <=> UDP-N-acetyl-3-(1-carboxyvinyl)-D-glucosamine + NADH + H+ (R03191, EC 1.3.1.98). Catalysed by UDP-N-acetylmuramate dehydrogenase: Neut_0244. Alternatively: UDP-N-acetylmuramate + NADP+ <=> UDP-N-acetyl-3-(1-carboxyvinyl)-D-glucosamine + NADPH + H+ (R03192, EC 1.3.1.98). Catalysed by UDP-N-acetylmuramate dehydrogenase: Neut_0244.

[Reaction sequence 2]
(1) 1,6-Anhydro-N-acetyl-beta-muramate => N-Acetylmuramic acid 6-phosphate. ATP + 1,6-Anhydro-N-acetyl-beta-muramate + H2O <=> ADP + N-Acetylmuramic acid 6-phosphate (R12755, EC 2.7.1.170). Catalysed by anhydro-N-acetylmuramic acid kinase: Neut_1543.
(2) N-Acetylmuramic acid 6-phosphate => N-Acetylmuramate. N-Acetylmuramic acid 6-phosphate + H2O <=> N-Acetylmuramate + Orthophosphate (R11785, EC 3.1.3.105). Catalysed by N-acetyl-D-muramate 6-phosphate phosphatase: Neut_2506.
(3) N-Acetylmuramate => N-Acetylmuramic acid alpha-1-phosphate. N-Acetylmuramate + ATP <=> N-Acetylmuramic acid alpha-1-phosphate + ADP (R11024, EC 2.7.1.221). Catalysed by N-acetylmuramate 1-kinase: Neut_2375.
(4) N-Acetylmuramic acid alpha-1-phosphate => UDP-N-acetylmuramate. N-Acetylmuramic acid alpha-1-phosphate + UTP <=> UDP-N-acetylmuramate + Diphosphate (R11025, EC 2.7.7.99). Catalysed by N-acetyl-alpha-D-muramate 1-phosphate uridylyltransferase: Neut_2374.

[Reaction sequence 3]
(1) alpha-D-Glucose => alpha-D-Glucose 6-phosphate. ATP + alpha-D-Glucose <=> ADP + alpha-D-Glucose 6-phosphate (R01786, EC 2.7.1.2). Catalysed by glucokinase: Neut_0427.
(2) alpha-D-Glucose 6-phosphate <=> D-Glucose 1-phosphate. D-Glucose 1-phosphate <=> alpha-D-Glucose 6-phosphate (R00959, EC 5.4.2.2). Catalysed by phosphoglucomutase: Neut_2184; phosphomannomutase / phosphoglucomutase: Neut_2007.
(3) D-Glucose 1-phosphate <=> UDP-glucose. UTP + D-Glucose 1-phosphate <=> Diphosphate + UDP-glucose (R00289, EC 2.7.7.9). Catalysed by UTP--glucose-1-phosphate uridylyltransferase: Neut_0698.

[Reaction sequence 4]
(1) D-Fructose 6-phosphate <=> D-Mannose 6-phosphate. D-Mannose 6-phosphate <=> D-Fructose 6-phosphate (R00772, EC 5.3.1.8). Catalysed by mannose-1-phosphate guanylyltransferase / mannose-6-phosphate isomerase: Neut_0618.
(2) D-Mannose 6-phosphate <=> D-Mannose 1-phosphate (R01818, EC 5.4.2.8). Catalysed by phosphomannomutase / phosphoglucomutase: Neut_2007.
(3) D-Mannose 1-phosphate <=> GDP-mannose. GTP + D-Mannose 1-phosphate <=> Diphosphate + GDP-mannose (R00885, EC 2.7.7.13). Catalysed by mannose-1-phosphate guanylyltransferase / mannose-6-phosphate isomerase: Neut_0618.

[Reaction sequence 5]
(1) UDP-glucose => UDP-glucuronate. UDP-glucose + H2O + 2 NAD+ <=> UDP-glucuronate + 2 NADH + 2 H+ (R00286, EC 1.1.1.22). Catalysed by UDPglucose 6-dehydrogenase: Neut_1093.
(2) UDP-glucuronate <=> UDP-D-galacturonate (R01385, EC 5.1.3.6). Catalysed by UDP-glucuronate 4-epimerase: Neut_0225.

[Further reactions]
UDP-glucose <=> UDP-alpha-D-galactose (R00291, EC 5.1.3.2). Catalysed by UDP-glucose 4-epimerase: Neut_0432, Neut_1879.
UDP-N-acetyl-alpha-D-glucosamine <=> UDP-N-acetyl-D-mannosamine (R00420, EC 5.1.3.14). Catalysed by UDP-N-acetylglucosamine 2-epimerase (non-hydrolysing): Neut_0619.
N-Acetyl-D-glucosamine => N-Acetyl-alpha-D-glucosamine 1-phosphate. N-Acetyl-D-glucosamine + ATP <=> N-Acetyl-alpha-D-glucosamine 1-phosphate + ADP (R08968, EC 2.7.1.162, 2.7.1.-). Catalysed by N-acetylmuramate 1-kinase: Neut_2375.
Chitobiose => N-Acetyl-D-glucosamine. Chitobiose + H2O <=> 2 N-Acetyl-D-glucosamine (R00022, EC 3.2.1.52). Catalysed by beta-N-acetylhexosaminidase: Neut_1774.
alpha-D-Glucose 6-phosphate <=> beta-D-Fructose 6-phosphate (R02740, EC 5.3.1.9). Catalysed by glucose-6-phosphate isomerase: Neut_0609, Neut_2433.
alpha-D-Glucose 6-phosphate <=> D-Fructose 6-phosphate (R13199, EC 5.3.1.9). Catalysed by glucose-6-phosphate isomerase: Neut_0609, Neut_2433.
D-Glucose 1-phosphate <=> ADP-glucose. ATP + D-Glucose 1-phosphate <=> Diphosphate + ADP-glucose (R00948, EC 2.7.7.27). Catalysed by glucose-1-phosphate adenylyltransferase: Neut_1292.
D-Glucose 1-phosphate => dTDP-glucose. dTTP + D-Glucose 1-phosphate <=> Diphosphate + dTDP-glucose (R02328, EC 2.7.7.24). Catalysed by glucose-1-phosphate thymidylyltransferase: Neut_1880.
D-Mannose => D-Mannose 6-phosphate. Protein N(pi)-phospho-L-histidine + D-Mannose <=> Protein histidine + D-Mannose 6-phosphate (R02630, EC 2.7.1.191). Catalysed by mannose PTS system EIIA component: Neut_0531.
D-Fructose => D-Fructose 6-phosphate. ATP + D-Fructose <=> ADP + D-Fructose 6-phosphate (R00760, EC 2.7.1.4). Catalysed by fructokinase: Neut_1081.

[Compounds on the reference map, across all species]
UDP-glucose; D-Glucose; UDP-N-acetyl-alpha-D-glucosamine; UDP-alpha-D-galactose; D-Fructose 6-phosphate; D-Fructose; GDP-mannose; D-Glucose 1-phosphate; N-Acetyl-D-glucosamine; D-Mannose; UDP-glucuronate; D-Xylose; UDP-D-xylose; D-Glucuronate; UDP-N-acetyl-D-galactosamine; D-Arabinose; L-Arabinose; alpha-D-Glucose; D-Mannose 6-phosphate; GDP-L-fucose; D-Glucosamine; D-Galacturonate; D-Glucosamine 6-phosphate; N-Acetyl-D-glucosamine 6-phosphate; GDP-glucose; alpha-D-Galactose 1-phosphate; Chitin; ADP-glucose; CDP-glucose; UDP-D-galacturonate; D-Mannose 1-phosphate; N-Acetyl-D-mannosamine; alpha-D-Glucose 6-phosphate; Pectin; Chitosan; dTDP-glucose; UDP-L-arabinose; GDP-D-mannuronate; alpha-D-Galactose; L-Fucose; UDP-N-acetylmuramate; N-Acetyl-D-galactosamine; UDP-N-acetyl-D-mannosamine; UDP-apiose; Chitobiose; D-Galactosamine; GDP-L-galactose; 1,4-beta-D-Xylan; Arabinan; N-Acetylmuramate; L-Fucose 1-phosphate; UDP-alpha-D-galactofuranose; alpha-D-Xylose 1-phosphate; beta-L-Arabinose 1-phosphate; 1-Phospho-alpha-D-galacturonate; N-Acetyl-D-mannosamine 6-phosphate; N-Acetyl-alpha-D-glucosamine 1-phosphate; UDP-N-acetyl-3-(1-carboxyvinyl)-D-glucosamine; D-Glucuronate 1-phosphate; D-Glucosaminide; alpha-D-Glucosamine 1-phosphate; N-Acetyl-D-galactosamine 6-phosphate; D-Galactosamine 6-phosphate; UDP-6-sulfoquinovose; GDP-L-gulose; alpha-D-Arabinopyranose 1-phosphate; N-Acetylmuramic acid 6-phosphate; GDP-D-arabinopyranose; N-Acetyl-alpha-D-galactosamine 1-phosphate; UDP-L-arabinofuranose; 1,6-Anhydro-N-acetyl-beta-muramate; N-Acetylmuramic acid alpha-1-phosphate; alpha-D-Galactosamine 1-phosphate

Name of this pathway: Amino sugar and nucleotide sugar metabolism - Nitrosomonas eutropha
KEGG pathway net00520
Class: Metabolism > Glycan biosynthesis and metabolism

[Modules complete in this genome]
UDP-Glc biosynthesis, Glc => UDP-Glc (M00549)
UDP-GlcNAc biosynthesis, prokaryotes, Fru-6P => UDP-GlcNAc (M00909)
UDP-MurNAc biosynthesis, Fru-6P => UDP-MurNAc (M00995)
UDP-GlcA/GalA biosynthesis, UDP-Glc => UDP-GlcA => UDP-GalA (M00999)
UDP-MurNAc biosynthesis, anhMurNAc => UDP-MurNAc (M00996)
GDP-Man biosynthesis, Fru-6P => GDP-Man (M01000)

[Related pathways]
Glycolysis / Gluconeogenesis; Pentose and glucuronate interconversions; Fructose and mannose metabolism; Galactose metabolism; Ascorbate and aldarate metabolism; Starch and sucrose metabolism; Streptomycin biosynthesis; Polyketide sugar unit biosynthesis; Acarbose and validamycin biosynthesis; Lipopolysaccharide biosynthesis; Biosynthesis of various nucleotide sugars; Peptidoglycan biosynthesis
